Neurotrophin signaling pathway - Herpailurus yagouaroundi (jaguarundi)
KEGG pathway pyu04722
Organism: Herpailurus yagouaroundi (jaguarundi) (Eukaryotes > Animals > Mammals > Carnivora)
Projected from a reference pathway through KEGG orthologs, so not all of it need apply to this organism.
Class: Organismal Systems > Nervous system

[Interactions and regulation (reference wiring, genes placed by orthology)]
NGF activates NTRK1 and NGFR by binding.
NTRK1 activates KIDINS220, SH2B2, SH2B3/SH2B1, SHC1 group (SHC1, SHC2, SHC3, SHC4) and IRS1 by phosphorylation.
NTRK1 activates FRS2 and PLCG1/PLCG2.
NTRK1 binds GRB2, ABL1 and MATK.
FRS2 binds CRK/CRKL.
CRK/CRKL binds RAPGEF1.
RAPGEF1 activates RAP1A/RAP1B.
RAP1A/RAP1B activates BRAF.
BRAF activates MAP2K1/MAP2K2.
MAP2K1/MAP2K2 activates MAPK3/MAPK1 by phosphorylation.
MAPK3/MAPK1 activates RPS6KA2 group (RPS6KA2, RPS6KA1, RPS6KA6, RPS6KA3) and RPS6KA5 by phosphorylation.
MAPK3/MAPK1 inhibits HRAS/KRAS/NRAS by phosphorylation.
HRAS/KRAS/NRAS activates RAF1/BRAF and PIK3R2 group (PIK3R2, PIK3R1, PIK3R3, PIK3CD, PIK3CB, PIK3CA).
HRAS/KRAS/NRAS indirectly activates MAP3K3.
HRAS/KRAS/NRAS indirectly activates MAPK11 group (MAPK11, MAPK14, MAPK13, MAPK12) by phosphorylation.
MAP3K3 activates MAP2K5 by phosphorylation.
MAP2K5 activates MAPK7 by phosphorylation.
MAPK7 activates RPS6KA2 group by phosphorylation.
RPS6KA2 group activates ATF4 by phosphorylation.
RPS6KA2 group inhibits HRAS/KRAS/NRAS by phosphorylation.
ATF4 induces expression of BCL2.
RAF1/BRAF activates MAP2K1/MAP2K2 by phosphorylation.
MAPK11 group activates MAPKAPK2 by phosphorylation.
MAPKAPK2 activates ATF4.
PIK3R2 group activates AKT2/AKT3/AKT1 and PDPK1 via Phosphatidylinositol-3,4,5-trisphosphate.
PDPK1 activates AKT2/AKT3/AKT1.
AKT2/AKT3/AKT1 indirectly phosphorylates NFKBIB/NFKBIA/NFKBIE.
AKT2/AKT3/AKT1 inhibits FOXO3, BAD and GSK3B by phosphorylation.
FOXO3 induces expression of FASLG.
NFKBIB/NFKBIA/NFKBIE dissociates from NFKB1/RELA.
RPS6KA5 activates ATF4 by phosphorylation.
KIDINS220 binds CRK/CRKL.
SH2B3/SH2B1 binds GRB2.
GRB2 binds SOS2/SOS1 and PTPN11/121018849 [PTPN11].
PTPN11/121018849 [PTPN11] binds PIK3R2 group.
SOS2/SOS1 activates HRAS/KRAS/NRAS.
SH2B2 binds GRB2.
IRS1 activates PIK3R2 group.
SHC1 group binds GAB1 and GRB2.
GAB1 binds PIK3R2 group.
PLCG1/PLCG2 activates PRKCD via Diacylglycerol.
PLCG1/PLCG2 activates CALM2 group (CALM2, CALM3, CALML6, CALM1, CALML4, 121014870 [CALM], 121014873 [CALM]) via Calcium cation.
CALM2 group activates CAMK2B group (CAMK2B, CAMK2D, CAMK2G, CAMK2A, CAMK4).
CAMK2B group indirectly activates ATF4.
PRKCD activates MAP2K1/MAP2K2.
NGFR binds ARHGDIG/ARHGDIA/ARHGDIB, PRDM4, MAGED1, TRAF6, ZNF274, RIPK2, IRAK1 group (IRAK1, IRAK2, IRAK3, IRAK4) and SORT1.
NGFR inhibits RHOA.
NGFR activates CDC42/121017794 [CDC42], RAC1 and BEX3.
NGFR inhibits PIK3R2 group via N-Acylsphingosine.
ARHGDIG/ARHGDIA/ARHGDIB activates RHOA.
TRAF6 ubiquitinates ZNF274.
TRAF6 activates MAPK9/MAPK10/MAPK8.
MAPK9/MAPK10/MAPK8 activates JUN and TP53.
TP53 activates BAX.
BEX3 binds YWHAE/121034676 [YWHAE].
RAC1 activates MAP3K1 and MAP3K5.
MAP3K5 activates MAP2K7.
MAP2K7 activates MAPK9/MAPK10/MAPK8.
MAP3K1 activates MAP2K7.
CDC42/121017794 [CDC42] activates MAP3K1 and MAP3K5.
BDNF activates NTRK2 and NGFR by binding.
NTRK2 activates SH2B2, SH2B3/SH2B1, SHC1 group and IRS1 by phosphorylation.
NTRK2 binds GRB2, ABL1 and MATK.
NTRK2 activates PLCG1/PLCG2.
NTF4 activates NTRK2 and NGFR by binding.
NTF3 activates NTRK1, NTRK2, NTRK3 and NGFR by binding.
NTRK3 activates SH2B2, SH2B3/SH2B1, SHC1 group and IRS1 by phosphorylation.
NTRK3 binds GRB2, ABL1 and MATK.
NTRK3 activates PLCG1/PLCG2.
TP73 inhibits TP53.
The complex of IRAK1 group + TRAF6 indirectly activates IKBKB.
IKBKB phosphorylates NFKBIB/NFKBIA/NFKBIE.

[Genes]
PIK3CD (121020585): phosphatidylinositol 4,5-bisphosphate 3-kinase catalytic subunit delta isoform isoform X1 [K00922; EC 2.7.1.153]
PIK3CB (121033733): phosphatidylinositol 4,5-bisphosphate 3-kinase catalytic subunit beta isoform [K00922; EC 2.7.1.153]
PIK3CA (121034018): phosphatidylinositol 4,5-bisphosphate 3-kinase catalytic subunit alpha isoform [K00922; EC 2.7.1.153]
PLCG1 (121012188): 1-phosphatidylinositol 4,5-bisphosphate phosphodiesterase gamma-1 isoform X1 [K01116; EC 3.1.4.11]
BAD (121023947): bcl2-associated agonist of cell death [K02158]
BAX (121018751): apoptosis regulator BAX isoform X1 [K02159]
BCL2 (121032687): apoptosis regulator Bcl-2 [K02161]
121014870: calmodulin-like protein 3 [K02183]
121014873: calmodulin-like [K02183]
CALM2 (121016318): calmodulin-2 [K02183]
CALM3 (121018659): calmodulin-3 isoform X1 [K02183]
CALML6 (121019338): calmodulin-like protein 6 [K02183]
CALM1 (121032181): calmodulin-1 [K02183]
CALML4 (121041895): LOW QUALITY PROTEIN: calmodulin-like protein 4 [K02183]
NFKB1 (121031875): nuclear factor NF-kappa-B p105 subunit isoform X1 [K02580]
NFKBIB (121011486): NF-kappa-B inhibitor beta isoform X1 [K02581]
NGF (121027749): beta-nerve growth factor [K02582]
NGFR (121044817): tumor necrosis factor receptor superfamily member 16 [K02583]
PIK3R2 (121011002): phosphatidylinositol 3-kinase regulatory subunit beta [K02649]
PIK3R1 (121014969): phosphatidylinositol 3-kinase regulatory subunit alpha isoform X1 [K02649]
PIK3R3 (121027050): phosphatidylinositol 3-kinase regulatory subunit gamma [K02649]
HRAS (121022826): GTPase HRas isoform X1 [K02833]
GSK3B (121036286): glycogen synthase kinase-3 beta isoform X1 [K03083; EC 2.7.11.26]
SOS2 (121031737): son of sevenless homolog 2 isoform X1 [K03099]
SOS1 (121044367): son of sevenless homolog 1 isoform X1 [K03099]
TRAF6 (121043535): TNF receptor-associated factor 6 [K03175; EC 2.3.2.27]
NTRK1 (121015457): high affinity nerve growth factor receptor [K03176; EC 2.7.10.1]
RAP1A (121027680): ras-related protein Rap-1A isoform X1 [K04353]
BDNF (121043625): LOW QUALITY PROTEIN: brain-derived neurotrophic factor [K04355]
NTF3 (121022119): neurotrophin-3 [K04356]
NTRK2 (121014214): BDNF/NT-3 growth factors receptor isoform X1 [K04360; EC 2.7.10.1]
GRB2 (121017912): growth factor receptor-bound protein 2 [K04364]
BRAF (121028241): serine/threonine-protein kinase B-raf isoform X1 [K04365; EC 2.7.11.1]
RAF1 (121041241): RAF proto-oncogene serine/threonine-protein kinase isoform X1 [K04366; EC 2.7.11.1]
MAP2K1 (121041863): dual specificity mitogen-activated protein kinase kinase 1 isoform X1 [K04368; EC 2.7.12.2]
MAP2K2 (121021465): dual specificity mitogen-activated protein kinase kinase 2 isoform X1 [K04369; EC 2.7.12.2]
MAPK3 (121022226): mitogen-activated protein kinase 3 [K04371; EC 2.7.11.24]
MAPK1 (121023018): mitogen-activated protein kinase 1 [K04371; EC 2.7.11.24]
RPS6KA2 (121013195): ribosomal protein S6 kinase alpha-2 isoform X1 [K04373; EC 2.7.11.1]
RPS6KA1 (121023802): ribosomal protein S6 kinase alpha-1 isoform X1 [K04373; EC 2.7.11.1]
RPS6KA6 (121025328): ribosomal protein S6 kinase alpha-6 [K04373; EC 2.7.11.1]
RPS6KA3 (121025636): ribosomal protein S6 kinase alpha-3 isoform X1 [K04373; EC 2.7.11.1]
ATF4 (121040318): cyclic AMP-dependent transcription factor ATF-4 [K04374]
FASLG (121015025): tumor necrosis factor ligand superfamily member 6 [K04389]
RAC1 (121017559): ras-related C3 botulinum toxin substrate 1 isoform X1 [K04392]
121017794: cell division control protein 42 homolog [K04393]
CDC42 (121022813): cell division control protein 42 homolog isoform X1 [K04393]
MAP3K1 (121015675): mitogen-activated protein kinase kinase kinase 1 isoform X1 [K04416; EC 2.7.11.25]
MAP3K3 (121015257): mitogen-activated protein kinase kinase kinase 3 isoform X1 [K04421; EC 2.7.11.25]
MAP3K5 (121013412): mitogen-activated protein kinase kinase kinase 5 isoform X1 [K04426; EC 2.7.11.25]
MAP2K7 (121013900): dual specificity mitogen-activated protein kinase kinase 7 isoform X1 [K04431; EC 2.7.12.2]
CRK (121017297): adapter molecule crk isoform X1 [K04438]
CRKL (121023034): crk-like protein [K04438]
MAPK9 (121010516): mitogen-activated protein kinase 9 isoform X1 [K04440; EC 2.7.11.24]
MAPK10 (121033019): mitogen-activated protein kinase 10 isoform X1 [K04440; EC 2.7.11.24]
MAPK8 (121036923): mitogen-activated protein kinase 8 isoform X1 [K04440; EC 2.7.11.24]
MAPK11 (121024845): mitogen-activated protein kinase 11 [K04441; EC 2.7.11.24]
MAPK14 (121029354): mitogen-activated protein kinase 14 isoform X1 [K04441; EC 2.7.11.24]
MAPK13 (121029356): mitogen-activated protein kinase 13 isoform X1 [K04441; EC 2.7.11.24]
MAPK12 (121040120): mitogen-activated protein kinase 12 [K04441; EC 2.7.11.24]
MAPKAPK2 (121022432): MAP kinase-activated protein kinase 2 isoform X1 [K04443; EC 2.7.11.1]
RPS6KA5 (121032189): ribosomal protein S6 kinase alpha-5 isoform X1 [K04445; EC 2.7.11.1]
JUN (121027214): transcription factor AP-1 [K04448]
TP53 (121015982): cellular tumor antigen p53 [K04451]
AKT2 (121011444): RAC-beta serine/threonine-protein kinase isoform X1 [K04456; EC 2.7.11.1]
AKT3 (121015111): RAC-gamma serine/threonine-protein kinase isoform X1 [K04456; EC 2.7.11.1]
AKT1 (121032358): RAC-alpha serine/threonine-protein kinase isoform X1 [K04456; EC 2.7.11.1]
MAP2K5 (121041887): dual specificity mitogen-activated protein kinase kinase 5 isoform X1 [K04463; EC 2.7.12.2]
MAPK7 (121015826): mitogen-activated protein kinase 7 [K04464; EC 2.7.11.24]
PSEN1 (121032012): presenilin-1 isoform X1 [K04505; EC 3.4.23.-]
RHOA (121011198): transforming protein RhoA [K04513]
CAMK2B (121016945): calcium/calmodulin-dependent protein kinase type II subunit beta isoform X1 [K04515; EC 2.7.11.17]
CAMK2D (121030635): calcium/calmodulin-dependent protein kinase type II subunit delta isoform X1 [K04515; EC 2.7.11.17]
CAMK2G (121036802): calcium/calmodulin-dependent protein kinase type II subunit gamma isoform X1 [K04515; EC 2.7.11.17]
CAMK2A (121045049): calcium/calmodulin-dependent protein kinase type II subunit alpha isoform X1 [K04515; EC 2.7.11.17]
121024701: presenilin 2 [K04522; EC 3.4.23.-]
IRAK1 (121025099): interleukin-1 receptor-associated kinase 1 isoform X1 [K04730; EC 2.7.11.1]
IRAK2 (121041269): interleukin-1 receptor-associated kinase 2 [K04731; EC 2.7.11.1]
IRAK3 (121040799): interleukin-1 receptor-associated kinase 3 [K04732; EC 2.7.11.1]
IRAK4 (121038701): interleukin-1 receptor-associated kinase 4 isoform X1 [K04733; EC 2.7.11.1]
NFKBIA (121031656): NF-kappa-B inhibitor alpha [K04734]
RELA (121023959): transcription factor p65 [K04735]
NTRK3 (121042420): NT-3 growth factor receptor isoform X1 [K05101; EC 2.7.10.1]
PLCG2 (121009974): 1-phosphatidylinositol 4,5-bisphosphate phosphodiesterase gamma-2 [K05859; EC 3.1.4.11]
CAMK4 (121012085): calcium/calmodulin-dependent protein kinase type IV isoform X1 [K05869; EC 2.7.11.17]
NFKBIE (121029520): NF-kappa-B inhibitor epsilon [K05872]
PRKCD (121016847): protein kinase C delta type [K06068; EC 2.7.11.13]
PDPK1 (121019662): 3-phosphoinositide-dependent protein kinase 1 isoform X1 [K06276; EC 2.7.11.1]
RAPGEF1 (121035131): rap guanine nucleotide exchange factor 1 isoform X1 [K06277]
SHC1 (121015654): SHC-transforming protein 1 isoform X1 [K06279]
ABL1 (121035113): tyrosine-protein kinase ABL1 [K06619; EC 2.7.10.2]
YWHAE (121017295): 14-3-3 protein epsilon isoform X1 [K06630]
121034676: 14-3-3 protein epsilon-like [K06630]
SH2B2 (121017448): SH2B adapter protein 2 [K07193]
IKBKB (121012848): inhibitor of nuclear factor kappa-B kinase subunit beta isoform X1 [K07209; EC 2.7.11.10]
PTPN11 (121010320): tyrosine-protein phosphatase non-receptor type 11 isoform X1 [K07293; EC 3.1.3.48]
121018849: tyrosine-protein phosphatase non-receptor type 11 [K07293; EC 3.1.3.48]
KRAS (121038809): GTPase KRas isoform X1 [K07827]
NRAS (121027738): GTPase NRas [K07828]
RAP1B (121040776): ras-related protein Rap-1b [K07836]
RIPK2 (121042668): receptor-interacting serine/threonine-protein kinase 2 [K08846; EC 2.7.11.1]
MATK (121021404): megakaryocyte-associated tyrosine kinase [K08888; EC 2.7.10.2]
FOXO3 (121029870): forkhead box protein O3 [K09408]
GAB1 (121029177): GRB2-associated-binding protein 1 isoform X1 [K09593]
TP73 (121019644): tumor protein p73 isoform X1 [K10148]
SORT1 (121027622): sortilin isoform X1 [K12388]
NTF4 (121018756): neurotrophin-4 [K12457]
ZNF274 (121023396): zinc finger protein 274 [K12458]
SH2B3 (121010335): SH2B adaptor protein 1/3 [K12459]
SH2B1 (121022471): SH2B adaptor protein 1/3 [K12459]
KIDINS220 (121044066): ankyrin repeat-rich membrane spanning protein [K12460]
FRS2 (121040763): fibroblast growth factor receptor substrate 2 [K12461]
ARHGDIG (121019795): rho GDP-dissociation inhibitor 3 [K12462]
ARHGDIA (121024645): rho GDP-dissociation inhibitor 1 [K12462]
ARHGDIB (121038880): rho GDP-dissociation inhibitor 2 [K12462]
PRDM4 (121040461): PR domain zinc finger protein 4 [K12463; EC 2.1.1.-]
MAGED1 (121024441): melanoma-associated antigen D1 [K12464]
BEX3 (121024752): protein BEX3 [K12465]
IRS1 (121014485): insulin receptor substrate 1 [K16172]
SHC2 (121021890): SHC-transforming protein 2 [K17447]
SHC3 (121013551): SHC-transforming protein 3 [K17448]
SHC4 (121041673): SHC-transforming protein 4 [K17449]
